Coenzyme F0 biosynthesis in Gordonia amarae NBRC 15530

Class: Cofactor biosynthesis. Proteins placed by automatic annotation (unreviewed entries).

Member: 7,8-didemethyl-8-hydroxy-5-deazariboflavin synthase (EC 4.3.1.32). Genes: cofG (GOAMR_69_00440, G7GVA0)
  5-amino-5-(4-hydroxybenzyl)-6-(D-ribitylimino)-5,6-dihydrouracil + S-adenosyl-L-methionine = 7,8-didemethyl-8-hydroxy-5-deazariboflavin + 5'-deoxyadenosine + L-methionine + NH4(+) + H(+) [RHEA:55204]
